Regulon: LOC104215720 targets
Species: Nicotiana sylvestris
Database: PlantRegMap

Genes with the motif in their promoter (437):
LOC104210199, LOC104210271, LOC104210285, LOC104210480, LOC104210752, LOC104210775, LOC104210835, LOC104210944, LOC104210954, LOC104210980, LOC104211385, LOC104211613, LOC104211733, LOC104211743, LOC104211794, LOC104212014, LOC104212029, LOC104212075, LOC104212088, LOC104212139, LOC104212191, LOC104212193, LOC104212203, LOC104212582, LOC104212861,
LOC104213063, LOC104213083, LOC104213214, LOC104213373, LOC104213380, LOC104213416, LOC104213588, LOC104213594, LOC104213652, LOC104213752, LOC104213926, LOC104214053, LOC104214092, LOC104214162, LOC104214401, LOC104214450, LOC104214552, LOC104214561, LOC104214736, LOC104214852, LOC104214896, LOC104215051, LOC104215148, LOC104215266, LOC104215279,
LOC104215307, LOC104215352, LOC104215460, LOC104215605, LOC104215723, LOC104215724, LOC104215795, LOC104215940, LOC104215947, LOC104216014, LOC104216050, LOC104216068, LOC104216105, LOC104216138, LOC104216243, LOC104216327, LOC104216337, LOC104216391, LOC104216435, LOC104216553, LOC104216555, LOC104216720, LOC104216739, LOC104216794, LOC104216856,
LOC104217003, LOC104217114, LOC104217429, LOC104217458, LOC104217481, LOC104217503, LOC104217556, LOC104217609, LOC104217674, LOC104217690, LOC104217757, LOC104217770, LOC104217795, LOC104217812, LOC104217938, LOC104218059, LOC104218108, LOC104218138, LOC104218279, LOC104218325, LOC104218332, LOC104218467, LOC104218513, LOC104218567, LOC104218590,
LOC104218624, LOC104218652, LOC104218776, LOC104218895, LOC104219112, LOC104219114, LOC104219403, LOC104219446, LOC104219476, LOC104219523, LOC104219650, LOC104219743, LOC104219744, LOC104219774, LOC104219803, LOC104219812, LOC104219946, LOC104220109, LOC104220441, LOC104220470, LOC104220499, LOC104220638, LOC104220695, LOC104220789, LOC104220909,
LOC104220912, LOC104221071, LOC104221106, LOC104221131, LOC104221196, LOC104221223, LOC104221315, LOC104221326, LOC104221599, LOC104221772, LOC104221948, LOC104222125, LOC104222320, LOC104222564, LOC104222735, LOC104222902, LOC104222970, LOC104223037, LOC104223069, LOC104223178, LOC104223225, LOC104223336, LOC104223342, LOC104223499, LOC104223776,
LOC104224040, LOC104224101, LOC104224334, LOC104224599, LOC104224707, LOC104224715, LOC104224740, LOC104224837, LOC104224941, LOC104224942, LOC104225095, LOC104225143, LOC104225191, LOC104225213, LOC104225263, LOC104225305, LOC104225491, LOC104225613, LOC104225689, LOC104225731, LOC104225871, LOC104225929, LOC104225941, LOC104225959, LOC104226100,
LOC104226139, LOC104226155, LOC104226186, LOC104226343, LOC104226591, LOC104226665, LOC104226779, LOC104226816, LOC104226846, LOC104226856, LOC104226995, LOC104227084, LOC104227325, LOC104227414, LOC104227455, LOC104227668, LOC104227839, LOC104227840, LOC104227853, LOC104228063, LOC104228194, LOC104228206, LOC104228220, LOC104228240, LOC104228373,
LOC104228387, LOC104228404, LOC104228620, LOC104228625, LOC104228719, LOC104228762, LOC104228819, LOC104228986, LOC104229154, LOC104229254, LOC104229468, LOC104229693, LOC104229762, LOC104229824, LOC104229924, LOC104229936, LOC104229994, LOC104230008, LOC104230028, LOC104230050, LOC104230055, LOC104230132, LOC104230158, LOC104230197, LOC104230263,
LOC104230311, LOC104230381, LOC104230454, LOC104230499, LOC104230997, LOC104231120, LOC104231223, LOC104231282, LOC104231374, LOC104231387, LOC104231440, LOC104231495, LOC104231708, LOC104231890, LOC104231897, LOC104231937, LOC104231989, LOC104232074, LOC104232206, LOC104232256, LOC104232273, LOC104232325, LOC104232475, LOC104232550, LOC104232651,
LOC104232696, LOC104233117, LOC104233129, LOC104233205, LOC104233248, LOC104233471, LOC104233552, LOC104233804, LOC104233843, LOC104233848, LOC104233898, LOC104234012, LOC104234166, LOC104234367, LOC104234748, LOC104234916, LOC104234983, LOC104235001, LOC104235009, LOC104235133, LOC104235206, LOC104235268, LOC104235361, LOC104235681, LOC104235739,
LOC104235816, LOC104236234, LOC104236379, LOC104236603, LOC104236697, LOC104236805, LOC104236868, LOC104236935, LOC104237094, LOC104237132, LOC104237135, LOC104237142, LOC104237322, LOC104237607, LOC104237741, LOC104237861, LOC104238158, LOC104238562, LOC104238646, LOC104238721, LOC104238761, LOC104239114, LOC104239153, LOC104239177, LOC104239348,
LOC104239388, LOC104239646, LOC104239691, LOC104239762, LOC104239792, LOC104239801, LOC104239835, LOC104239872, LOC104239989, LOC104240064, LOC104240132, LOC104240325, LOC104240424, LOC104240432, LOC104240475, LOC104240491, LOC104240551, LOC104240571, LOC104240834, LOC104240978, LOC104240985, LOC104241088, LOC104241110, LOC104241227, LOC104241250,
LOC104241394, LOC104241447, LOC104241522, LOC104241639, LOC104241731, LOC104241738, LOC104241825, LOC104242132, LOC104242231, LOC104242344, LOC104242375, LOC104242492, LOC104242498, LOC104242589, LOC104242602, LOC104242715, LOC104242731, LOC104242788, LOC104242804, LOC104242805, LOC104242945, LOC104243140, LOC104243300, LOC104243363, LOC104243563,
LOC104243575, LOC104243635, LOC104243637, LOC104243747, LOC104243837, LOC104243848, LOC104243988, LOC104244038, LOC104244075, LOC104244087, LOC104244141, LOC104244227, LOC104244295, LOC104244324, LOC104244349, LOC104244354, LOC104244595, LOC104244646, LOC104244668, LOC104244680, LOC104244749, LOC104244933, LOC104244955, LOC104245017, LOC104245033,
LOC104245136, LOC104245199, LOC104245323, LOC104245437, LOC104245466, LOC104245481, LOC104245535, LOC104245596, LOC104245889, LOC104245894, LOC104245906, LOC104245967, LOC104246090, LOC104246210, LOC104246244, LOC104246466, LOC104246495, LOC104246528, LOC104246579, LOC104246643, LOC104246782, LOC104247017, LOC104247091, LOC104247102, LOC104247227,
LOC104247285, LOC104247387, LOC104247401, LOC104247504, LOC104247565, LOC104247572, LOC104247601, LOC104247818, LOC104248162, LOC104248311, LOC104248330, LOC104248400, LOC104248438, LOC104248485, LOC104248502, LOC104249050, LOC104249156, LOC104249221, LOC104249434, LOC104249543, LOC104249575, LOC104249587, LOC104249717, LOC104249740, LOC104249754,
LOC104249792, LOC104249827, LOC104249928, LOC104249965, LOC104250126, LOC104250147, rps12, TRNAD-GUC, TRNAG-GCC, TRNAN-GUU, TRNAR-UCG, TRNAS-GCU
